D-gluconate degradation in Edolisoma coerulescens

Class: Carbohydrate acid metabolism. Proteins placed by automatic annotation (unreviewed entries).

Member: gluconokinase (EC 2.7.1.12). Genes: Idnk (EDOCOE_R04446, A0A7K9NG90)
  D-gluconate + ATP = 6-phospho-D-gluconate + ADP + H(+) [RHEA:19433]
